Organism: Solanum lycopersicum
Source: MapMan bin assignment (MapMan store resource 539)

Genes assigned to this bin (1):
- LOC101252350 (eukaryotic translation initiation factor 3 subunit D)

MapMan bin: Protein biosynthesis > translation initiation > Pre-Initiation Complex (PIC) module > eIF3 mRNA-to-PIC binding complex > component eIF3d
Identifier: 17.3.1.3.4
Parent bin: Protein biosynthesis > translation initiation > Pre-Initiation Complex (PIC) module > eIF3 mRNA-to-PIC binding complex
